Efferocytosis - Pseudomonas promysalinigenes
KEGG pathway pprg04148
Organism: Pseudomonas promysalinigenes (Prokaryotes > Bacteria > other Gammaproteobacteria > Pseudomonas)
Genes are placed on KEGG's reference pathway by orthology. The organism may not use every step.
Only part of this genome's gene assignments is listed here.
Class: Cellular Processes > Transport and catabolism

Genes:
* petA (HU725_004220): ubiquinol-cytochrome c reductase iron-sulfur subunit [K00411; EC 7.1.1.8]
* HU725_018650: type III PLP-dependent enzyme [K01581; EC 4.1.1.17]
